MapMan bin: Cell cycle organisation > DNA replication > maturation
Species: Micromonas commoda
Database: MapMan bin assignment (PLAZA 5.0)
Identifier: 13.2.4
Parent bin: Cell cycle organisation > DNA replication
Child terms with annotated genes: Cell cycle organisation > DNA replication > maturation > flap structure-specific endonuclease (FEN1) (1); Cell cycle organisation > DNA replication > maturation > DNA ligase (LIG1) (1)

Cell cycle organisation > DNA replication > maturation > flap structure-specific endonuclease (FEN1) (1):
- MCO07G337

Cell cycle organisation > DNA replication > maturation > DNA ligase (LIG1) (1):
- MCO11G338
